RNA polymerase in Sulfuriferula AH1

Genome GCF_002162035.1 (Betaproteobacteria); 8 of 16 orthologous groups present.

- RpoA, DNA-directed RNA polymerase, alpha subunit/40 kD subunit (COG0202): CAP31_RS12035 (WP_087447754.1, 327 aa)
- RpoB, DNA-directed RNA polymerase, beta subunit/140 kD subunit (COG0085): CAP31_RS12200 (WP_087447787.1, 1357 aa)
- RpoC, DNA-directed RNA polymerase, beta' subunit/160 kD subunit (COG0086): CAP31_RS12195 (WP_087447786.1, 1398 aa)
- RpoD, DNA-directed RNA polymerase, sigma subunit (sigma70/sigma32) (COG0568): CAP31_RS03360 (WP_087446240.1, 309 aa), CAP31_RS04430 (WP_087446432.1, 636 aa), CAP31_RS13425 (WP_087448003.1, 283 aa)
- RpoE, DNA-directed RNA polymerase specialized sigma subunit, sigma24 family (COG1595): CAP31_RS00535 (WP_087448189.1, 179 aa), CAP31_RS03220 (WP_087446217.1, 163 aa), CAP31_RS04855 (WP_087446507.1, 199 aa), CAP31_RS06425 (WP_087446779.1, 186 aa), CAP31_RS13995 (WP_087448095.1, 184 aa)
- RpoN, DNA-directed RNA polymerase specialized sigma subunit, sigma54 homolog (COG1508): CAP31_RS13265 (WP_087447975.1, 476 aa)
- RpoZ, DNA-directed RNA polymerase, subunit K/omega (COG1758): CAP31_RS13525 (WP_087448022.1, 68 aa)
- FliA, DNA-directed RNA polymerase specialized sigma subunit (COG1191): CAP31_RS06965 (WP_087446874.1, 243 aa)
Not found in this genome: RpoE (COG3343), RpoEps (COG5503), RpoF (COG1460), RPB5 (COG2012), RPB7 (COG1095), RPB9 (COG1594), RPB11 (COG1761), RPC10 (COG1996)
